A KEGG organism pathway
Organism: Shewanella litorisediminis (Prokaryotes > Bacteria > other Gammaproteobacteria > Shewanella)
Projected from a reference pathway through KEGG orthologs, so not all of it need apply to this organism.

Reactions:
  sn-Glycerol 3-phosphate => 1-Acyl-sn-glycerol 3-phosphate. sn-Glycerol 3-phosphate + Acyl-CoA <=> 1-Acyl-sn-glycerol 3-phosphate + CoA (R00851, EC 2.3.1.15). Catalysed by glycerol-3-phosphate O-acyltransferase: plsB (JQC75_17905).
  1-Acyl-sn-glycerol 3-phosphate => Phosphatidate. Phosphatidate + CoA <=> 1-Acyl-sn-glycerol 3-phosphate + Acyl-CoA (R02241, EC 2.3.1.51). Catalysed by 1-acyl-sn-glycerol-3-phosphate acyltransferase: JQC75_16080.
  Glycerol => sn-Glycerol 3-phosphate. ATP + Glycerol <=> ADP + sn-Glycerol 3-phosphate (R00847, EC 2.7.1.30). Catalysed by glycerol kinase: glpK (JQC75_01605).
  Acyl phosphate + sn-Glycerol 3-phosphate => 1-Acyl-sn-glycerol 3-phosphate. Acyl phosphate + sn-Glycerol 3-phosphate <=> 1-Acyl-sn-glycerol 3-phosphate + Orthophosphate (R12241, EC 2.3.1.275). Catalysed by acyl phosphate:glycerol-3-phosphate acyltransferase: plsY (JQC75_03910).
  1,2-Diacyl-sn-glycerol => Phosphatidate. ATP + 1,2-Diacyl-sn-glycerol <=> ADP + Phosphatidate (R02240, EC 2.7.1.107). Catalysed by diacylglycerol kinase (ATP): JQC75_10210.
  D-Glycerate => 2-Phospho-D-glycerate. D-Glycerate + ATP <=> 2-Phospho-D-glycerate + ADP (R08572, EC 2.7.1.165). Catalysed by glycerate 2-kinase: JQC75_05890.
  Acyl-[acyl-carrier protein] => Acyl phosphate. Acyl-[acyl-carrier protein] + Orthophosphate <=> Acyl phosphate + Acyl-carrier protein (R12240, EC 2.3.1.274). Catalysed by phosphate acyltransferase: plsX (JQC75_10140).

Name of this pathway: Glycerolipid metabolism - Shewanella litorisediminis
KEGG pathway slit00561
Class: Metabolism > Lipid metabolism
